Phospholipid metabolism in Caballeronia hypogeia

Class: Lipid metabolism. Proteins placed by automatic annotation (unreviewed entries).

Member: acyl phosphate:glycerol-3-phosphate acyltransferase (EC 2.3.1.275). Genes: plsY (AWB79_03758, A0A158BLD9)
  an acyl phosphate + sn-glycerol 3-phosphate = a 1-acyl-sn-glycero-3-phosphate + phosphate [RHEA:34075]
Member: phosphate acyltransferase (EC 2.3.1.274). Genes: plsX (AWB79_06266, A0A158D308)
  a fatty acyl-[ACP] + phosphate = an acyl phosphate + holo-[ACP] [RHEA:42292]
